# Cyanoamino acid metabolism - Aeromicrobium sp. A1-2
KEGG pathway aeb00460
Organism: Aeromicrobium sp. A1-2 (Prokaryotes > Bacteria > Actinomycetota > Aeromicrobium)
Derived from the reference map by orthology, which does not show that the pathway is active here.
Class: Metabolism > Metabolism of other amino acids

[Reactions]
* 3-Cyano-L-alanine => gamma-Glutamyl-beta-cyanoalanine. 3-Cyano-L-alanine + L-Glutamate <=> gamma-Glutamyl-beta-cyanoalanine + H2O (R03970, EC 2.3.2.2). Catalysed by gamma-glutamyltranspeptidase / glutathione hydrolase: C6I20_01885.
* 3-Aminopropiononitrile => gamma-Glutamyl-beta-aminopropiononitrile. 3-Aminopropiononitrile + L-Glutamate <=> gamma-Glutamyl-beta-aminopropiononitrile + H2O (R03971, EC 2.3.2.2). Catalysed by gamma-glutamyltranspeptidase / glutathione hydrolase: C6I20_01885.
* Glycine <=> L-Serine. 5,10-Methylenetetrahydrofolate + Glycine + H2O <=> Tetrahydrofolate + L-Serine (R00945, EC 2.1.2.1). Catalysed by glycine hydroxymethyltransferase: C6I20_15365.
